Organism: Massilia timonae CCUG 45783. Proteins placed by automatic annotation (unreviewed entries).

Sub-pathway: L-kynurenine from L-tryptophan
Step 1 of 2: tryptophan 2,3-dioxygenase (EC 1.13.11.11). Genes: kynA (HMPREF9710_02367, K9DCD4)
  L-tryptophan + O2 = N-formyl-L-kynurenine [RHEA:24536]

Pathway: L-tryptophan degradation via kynurenine pathway (amino-acid degradation) in Massilia timonae CCUG 45783.
